DNA replication in Halogranum gelatinilyticum

Class: Genetic information processing. Proteins placed by automatic annotation (unreviewed entries).

Member: ribonucleoside-diphosphate reductase (EC 1.17.4.1). Genes: SAMN04487949_0149 (A0A1G9NZ51)
  a 2'-deoxyribonucleoside 5'-diphosphate + [thioredoxin]-disulfide + H2O = a ribonucleoside 5'-diphosphate + [thioredoxin]-dithiol [RHEA:23252]
